# Cyanoamino acid metabolism - Vibrio atlanticus
KEGG pathway vsp00460
Organism: Vibrio atlanticus (Prokaryotes > Bacteria > other Gammaproteobacteria > Vibrio)
Projected from a reference pathway through KEGG orthologs, so not all of it need apply to this organism.
Class: Metabolism > Metabolism of other amino acids

Reactions:
  L-Asparagine => L-Aspartate. L-Asparagine + H2O <=> L-Aspartate + Ammonia (R00485, EC 3.5.1.1). Catalysed by L-asparaginase: VS_0936; L-asparaginase / beta-aspartyl-peptidase: VS_2845.
  3-Cyano-L-alanine => gamma-Glutamyl-beta-cyanoalanine. 3-Cyano-L-alanine + L-Glutamate <=> gamma-Glutamyl-beta-cyanoalanine + H2O (R03970, EC 2.3.2.2). Catalysed by gamma-glutamyltranspeptidase / glutathione hydrolase: VS_3081.
  3-Aminopropiononitrile => gamma-Glutamyl-beta-aminopropiononitrile. 3-Aminopropiononitrile + L-Glutamate <=> gamma-Glutamyl-beta-aminopropiononitrile + H2O (R03971, EC 2.3.2.2). Catalysed by gamma-glutamyltranspeptidase / glutathione hydrolase: VS_3081.
  Dhurrin => (S)-4-Hydroxymandelonitrile. Dhurrin + H2O <=> (S)-4-Hydroxymandelonitrile + beta-D-Glucose (R10035, EC 3.2.1.21). Catalysed by beta-glucosidase: VS_II1388.
  Glycine <=> L-Serine. 5,10-Methylenetetrahydrofolate + Glycine + H2O <=> Tetrahydrofolate + L-Serine (R00945, EC 2.1.2.1). Catalysed by glycine hydroxymethyltransferase: VS_2373, VS_II0818.
  Prunasin => Mandelonitrile. Prunasin + H2O <=> Mandelonitrile + D-Glucose (R02558, EC 3.2.1.21). Catalysed by beta-glucosidase: VS_II1388.
  Amygdalin => Prunasin. Prunasin + D-Glucose <=> Amygdalin + H2O (R02985, EC 3.2.1.21). Catalysed by beta-glucosidase: VS_II1388.
  Lotaustralin => (2R)-2-Hydroxy-2-methylbutanenitrile. Lotaustralin + H2O <=> (2R)-2-Hydroxy-2-methylbutanenitrile + beta-D-Glucose (R10039, EC 3.2.1.21). Catalysed by beta-glucosidase: VS_II1388.
  Linamarin => Acetone cyanohydrin. Linamarin + H2O <=> Acetone cyanohydrin + beta-D-Glucose (R10040, EC 3.2.1.21). Catalysed by beta-glucosidase: VS_II1388.
